Beta-alanine biosynthesis III

Organism: Lupinus angustifolius
Source: Plant Reactome R-LAN-1119297; GO: beta-alanine biosynthetic process (GO:0019483)

Inferred computationally, by protein orthology, from the curated rice pathway; names of forms and residue numbers follow that pathway's proteins.

Part of: Amino acid biosynthesis

Steps, following the curated links (steps without a link are placed after those that make their inputs):

Reaction 1: Conversion of uracil to dihydrouracil
NADPH + Ura → 5,6-Dihydrouracil + NADP+
Location: plastid stroma
Catalyst: LOC109343061, dihydropyrimidine dehydrogenase (NADP+) activity (EC 1.3.1.2)
Where:
  Ura = uracil

Reaction 2: Conversion of dihydrouracil to ureidopropionate
H2O + 5,6-Dihydrouracil → UPROP
Location: cytosol
Catalyst: LOC109356821, dihydropyrimidinase activity (EC 3.5.2.2)
Where:
  UPROP = N-carbamoyl-beta-alaninate
Next: step 3

Reaction 3: Formation of Beta-alanine from ureidopropionate
H2O + UPROP → NH3 + CO2 + b-Ala
Location: cytosol
Catalyst: Homologues of Beta-ureidopropionase, beta-ureidopropionase activity (EC 3.5.1.6)
Where:
  b-Ala = beta-alanine zwitterion
  Homologues of Beta-ureidopropionase = any of LOC109333465, LOC109349291
Leads on, in another pathway, to: Beta-alanine betaine biosynthesis

Members (4): LOC109333465, LOC109343061, LOC109349291, LOC109356821